Nutrient uptake > phosphorus assimilation > phosphate uptake > phosphate transporter (PHT1)
Actinidia chinensis, MapMan bin assignment (PLAZA 5.0)

Identifier: 25.3.2.1
Parent bin: Nutrient uptake > phosphorus assimilation > phosphate uptake

Genes assigned to this bin (11):
Actinidia34191 Actinidia31639 Actinidia17071 Actinidia08624 Actinidia04449 Actinidia01849 Actinidia34194 Actinidia01848 Actinidia15520 Actinidia04448 Actinidia23066
